Protein modification > lipidation > glycophosphatidylinositol (GPI) anchor addition > GPI transamidase complex > component PIG-U
Oryza brachyantha, MapMan bin assignment (PLAZA 5.0)

Identifier: 18.3.4.2.4
Parent bin: Protein modification > lipidation > glycophosphatidylinositol (GPI) anchor addition > GPI transamidase complex

Genes assigned to this bin (1):
- LOC102718899 (phosphatidylinositol glycan anchor biosynthesis class U protein-like)
